A KEGG organism pathway
Organism: Novosphingobium ginsenosidimutans (Prokaryotes > Bacteria > Alphaproteobacteria > Novosphingobium)
Projected from a reference pathway through KEGG orthologs, so not all of it need apply to this organism.

Reaction sequence 1 (genes listed for only part of it):
1) D-Glucose 1-phosphate => dTDP-glucose. dTTP + D-Glucose 1-phosphate <=> Diphosphate + dTDP-glucose (R02328, EC 2.7.7.24). Catalysed by glucose-1-phosphate thymidylyltransferase: rfbA (FRF71_06555).
2) dTDP-glucose => dTDP-4-oxo-6-deoxy-D-glucose. dTDP-glucose <=> dTDP-4-oxo-6-deoxy-D-glucose + H2O (R06513, EC 4.2.1.46). Catalysed by dTDP-glucose 4,6-dehydratase: rfbB (FRF71_06565).
3) dTDP-4-oxo-6-deoxy-D-glucose => dTDP-4-dehydro-beta-L-rhamnose. Reaction R06514. No gene is listed for this step.
4) dTDP-4-dehydro-beta-L-rhamnose => dTDP-L-rhamnose. dTDP-L-rhamnose + NADP+ <=> dTDP-4-dehydro-beta-L-rhamnose + NADPH + H+ (R02777, EC 1.1.1.133). Catalysed by dTDP-4-dehydrorhamnose reductase: rfbD (FRF71_06560).

Further reactions:
* D-Glucose 6-phosphate <=> 1D-myo-Inositol 3-phosphate (R07324, EC 5.5.1.4). Catalysed by myo-inositol-1-phosphate synthase: FRF71_04955.
* 1D-myo-Inositol 3-phosphate => myo-Inositol. 1D-myo-Inositol 3-phosphate + H2O <=> myo-Inositol + Orthophosphate (R01187, EC 3.1.3.25). Catalysed by myo-inositol-1(or 4)-monophosphatase: FRF71_06685, FRF71_11970.
* D-Glucose => D-Glucose 6-phosphate. ATP + D-Glucose <=> ADP + D-Glucose 6-phosphate (R00299, EC 2.7.1.2). Catalysed by glucokinase: glk (FRF71_03550).

Name of this pathway: Streptomycin biosynthesis - Novosphingobium ginsenosidimutans
KEGG pathway ngf00521
Class: Metabolism > Biosynthesis of other secondary metabolites

Streptomycin is an aminocyclitol-aminoglycoside antibiotic produced by Streptomyces griseus. Streptomycin consists of aminocyclitol (streptidine), 6-deoxyhexose (streptose), and N-methyl-L-glucosamine moieties, which are formed by independent biosynthetic pathways. All of the moieties are derived from D-glucose. The streptidine moiety is synthesized via myo-inositol, which is then oxidized at C-1 and transaminated to give scyllo-inosamine. After phosphorylation, the compound is transamidinated by arginine. The same procedure is repeated at the C-3 position. The streptose moiety is made from D-glucose via a dTDP-glucose pathway. The exact biosynthetic route for the N-methyl-L-glucosamine moiety is unknown, though the biosynthetic gene cluster have been proposed.
